L-isoleucine biosynthesis in Crateriforma conspicua

Class: Amino-acid biosynthesis. Proteins placed by automatic annotation (unreviewed entries).

Sub-pathway: 2-oxobutanoate from pyruvate
Step 1 of 3: (R)-citramalate synthase (EC 2.3.3.21). Genes: leuA_2 (Pan14r_14960, A0A5C5Y3F0)
  pyruvate + acetyl-CoA + H2O = (3R)-citramalate + CoA + H(+) [RHEA:19045]

Sub-pathway: L-isoleucine from 2-oxobutanoate
Step 1 of 4: acetolactate synthase (EC 2.2.1.6). Genes: ilvG (Pan14r_07860, A0A5C5XZY1), ilvH (Pan14r_18930, A0A5C6FU35)
  2 pyruvate + H(+) = (2S)-2-acetolactate + CO2 [RHEA:25249]
Step 2 of 4: ketol-acid reductoisomerase (NADP(+)) (EC 1.1.1.86); ketol-acid reductoisomerase [NAD(P)(+)] (EC 1.1.1.383). Genes: ilvC (Pan14r_18920, A0A5C6FYN5)
  (2R)-2,3-dihydroxy-3-methylbutanoate + NADP(+) = (2S)-2-acetolactate + NADPH + H(+) [RHEA:22068]
  (2R,3R)-2,3-dihydroxy-3-methylpentanoate + NADP(+) = (S)-2-ethyl-2-hydroxy-3-oxobutanoate + NADPH + H(+) [RHEA:13493]
Step 3 of 4: dihydroxy-acid dehydratase (EC 4.2.1.9). Genes: ilvD (Pan14r_27210, A0A5C5Y815)
  (2R,3R)-2,3-dihydroxy-3-methylpentanoate = (S)-3-methyl-2-oxopentanoate + H2O [RHEA:27694]
  (2R)-2,3-dihydroxy-3-methylbutanoate = 3-methyl-2-oxobutanoate + H2O [RHEA:24809]
Step 4 of 4: branched-chain-amino-acid transaminase (EC 2.6.1.42). Genes: ilvE (Pan14r_15420, A0A5C5Y0Y0)
  L-leucine + 2-oxoglutarate = 4-methyl-2-oxopentanoate + L-glutamate [RHEA:18321]
  L-valine + 2-oxoglutarate = 3-methyl-2-oxobutanoate + L-glutamate [RHEA:24813]
  L-isoleucine + 2-oxoglutarate = (S)-3-methyl-2-oxopentanoate + L-glutamate [RHEA:24801]
